Trehalose biosynthesis in Chitinophaga ginsengisegetis

Class: Glycan biosynthesis. Proteins placed by automatic annotation (unreviewed entries).

Member: alpha,alpha-trehalose-phosphate synthase (UDP-forming) (EC 2.4.1.15). Genes: SAMN05660461_4589 (A0A1T5P824)
  D-glucose 6-phosphate + UDP-alpha-D-glucose = alpha,alpha-trehalose 6-phosphate + UDP + H(+) [RHEA:18889]
